# Carotenoid biosynthesis - Hyphococcus flavus
KEGG pathway hfl00906
Organism: Hyphococcus flavus (Prokaryotes > Bacteria > Alphaproteobacteria > Hyphococcus)
Projected from a reference pathway through KEGG orthologs, so not all of it need apply to this organism.
Class: Metabolism > Metabolism of terpenoids and polyketides

## Lycopene biosynthesis, geranylgeranyl-PP => lycopene (module M00097, complete in this genome)
Step 1: Geranylgeranyl diphosphate => Prephytoene diphosphate. 2 Geranylgeranyl diphosphate <=> Diphosphate + Prephytoene diphosphate (R02065, EC 2.5.1.32). Catalysed by 15-cis-phytoene synthase: PUV54_02600, PUV54_16180.
Step 2: Prephytoene diphosphate => 15-cis-Phytoene. Prephytoene diphosphate <=> Diphosphate + 15-cis-Phytoene (R04218, EC 2.5.1.32). Catalysed by 15-cis-phytoene synthase: PUV54_02600, PUV54_16180.
Step 3: 15-cis-Phytoene => 15,9'-dicis-Phytofluene. Reaction R09653. No gene is listed for this step.
Step 4: 15,9'-dicis-Phytofluene => 9,15,9'-tricis-zeta-Carotene. Reaction R09654. No gene is listed for this step.
Step 5: 9,15,9'-tricis-zeta-Carotene => 9,9'-dicis-zeta-Carotene. Reaction R09655. No gene is listed for this step.
Step 6: 9,9'-dicis-zeta-Carotene => 7,9,9'-tricis-Neurosporene. Reaction R09656. No gene is listed for this step.
Step 7: 7,9,9'-tricis-Neurosporene => 7,9,7',9'-tetracis-Lycopene. Reaction R09658. No gene is listed for this step.
Step 8: 7,9,7',9'-tetracis-Lycopene => Lycopene. Reaction R07512. No gene is listed for this step.
Step 9: From the product of step 2: 15-cis-Phytoene => all-trans-Phytofluene. 15-cis-Phytoene + Acceptor <=> all-trans-Phytofluene + Reduced acceptor (R09692, EC 1.3.99.28, 1.3.99.29, 1.3.99.31). Catalysed by phytoene desaturase: PUV54_16185.
Step 10: all-trans-Phytofluene => all-trans-zeta-Carotene. all-trans-Phytofluene + Acceptor <=> all-trans-zeta-Carotene + Reduced acceptor (R04787, EC 1.3.99.28, 1.3.99.29, 1.3.99.31). Catalysed by phytoene desaturase: PUV54_16185.
Step 11: all-trans-zeta-Carotene => all-trans-Neurosporene. all-trans-zeta-Carotene + Reduced acceptor + Oxygen <=> all-trans-Neurosporene + 2 H2O + Acceptor (R04798, EC 1.3.99.26, 1.3.99.28, 1.3.99.31). Catalysed by phytoene desaturase: PUV54_16185.
Step 12: all-trans-Neurosporene => Lycopene. all-trans-Neurosporene + Reduced acceptor + Oxygen <=> Lycopene + Acceptor + 2 H2O (R04800, EC 1.3.99.26, 1.3.99.31). Catalysed by phytoene desaturase: PUV54_16185.

## Zeaxanthin biosynthesis, lycopene => beta-carotene => zeaxanthin (module M01045, complete in this genome)
Step 1: Lycopene <=> gamma-Carotene (R05341, EC 5.5.1.19). Catalysed by lycopene beta-cyclase: crtY (PUV54_16190).
Step 2: gamma-Carotene <=> beta-Carotene (R03824, EC 5.5.1.19). Catalysed by lycopene beta-cyclase: crtY.
Step 3: beta-Carotene => beta-Cryptoxanthin. beta-Carotene + 2 Reduced ferredoxin + H+ + Oxygen <=> beta-Cryptoxanthin + 2 Oxidized ferredoxin + H2O (R07558, EC 1.14.15.24, 1.14.13.-). Catalysed by beta-carotene hydroxylase: PUV54_05885; beta-carotene 3-hydroxylase: PUV54_16175.
Step 4: beta-Cryptoxanthin => Zeaxanthin. beta-Cryptoxanthin + 2 Reduced ferredoxin + H+ + Oxygen <=> Zeaxanthin + 2 Oxidized ferredoxin + H2O (R07559, EC 1.14.15.24, 1.14.13.-). Catalysed by beta-carotene hydroxylase: PUV54_05885; beta-carotene 3-hydroxylase: PUV54_16175.

## Lutein biosynthesis, plants, lycopene => lutein (module M01040, partly present)
Step 1: Lycopene => delta-Carotene. Reaction R06963. No gene is listed for this step.
Step 2: delta-Carotene <=> alpha-Carotene (R06962, EC 5.5.1.19). Catalysed by lycopene beta-cyclase: crtY.
Step 3: alpha-Carotene => Zeinoxanthin. alpha-Carotene + 2 Reduced ferredoxin + H+ + Oxygen <=> Zeinoxanthin + 2 Oxidized ferredoxin + H2O (R07530, EC 1.14.15.24). Catalysed by beta-carotene 3-hydroxylase: PUV54_16175.
Step 4: Zeinoxanthin => Lutein. Reaction R07531. No gene is listed for this step.

## Further reactions
Canthaxanthin => Phoenicoxanthin. Canthaxanthin + 2 Reduced ferredoxin + H+ + Oxygen <=> Phoenicoxanthin + 2 Oxidized ferredoxin + H2O (R07568, EC 1.14.15.24). Catalysed by beta-carotene 3-hydroxylase: PUV54_16175.
Phoenicoxanthin => Astaxanthin. Phoenicoxanthin + 2 Reduced ferredoxin + H+ + Oxygen <=> Astaxanthin + 2 Oxidized ferredoxin + H2O (R07572, EC 1.14.15.24). Catalysed by beta-carotene 3-hydroxylase: PUV54_16175.
Prephytoene diphosphate => 15-cis-Phytoene. Prephytoene diphosphate <=> all-trans-Phytoene + Diphosphate (R07270, EC 2.5.1.32). Catalysed by 15-cis-phytoene synthase: PUV54_02600, PUV54_16180.
all-trans-Neurosporene <=> beta-Zeacarotene (R04801, EC 5.5.1.19). Catalysed by lycopene beta-cyclase: crtY.
beta-Zeacarotene <=> 7,8-Dihydro-beta-carotene (R07856, EC 5.5.1.19). Catalysed by lycopene beta-cyclase: crtY.
(2'S)-Deoxymyxol 2'-alpha-L-fucoside <=> (3R,2'S)-Myxol 2'-alpha-L-fucoside (R07556, EC 1.14.13.-). Catalysed by beta-carotene hydroxylase: PUV54_05885.
(2'S)-Deoxymyxol 2'-(2,4-di-O-methyl-alpha-L-fucoside) <=> (3R,2'S)-Myxol 2'-(2,4-di-O-methyl-alpha-L-fucoside) (R07554, EC 1.14.13.-). Catalysed by beta-carotene hydroxylase: PUV54_05885.
alpha-Cryptoxanthin => Lutein. alpha-Cryptoxanthin + 2 Reduced ferredoxin + H+ + Oxygen <=> Lutein + 2 Oxidized ferredoxin + H2O (R07851, EC 1.14.15.24). Catalysed by beta-carotene 3-hydroxylase: PUV54_16175.
Echinenone => 3'-Hydroxyechinenone. Echinenone + 2 Reduced ferredoxin + H+ + Oxygen <=> 3'-Hydroxyechinenone + 2 Oxidized ferredoxin + H2O (R07561, EC 1.14.15.24, 1.14.13.-). Catalysed by beta-carotene hydroxylase: PUV54_05885; beta-carotene 3-hydroxylase: PUV54_16175.
3'-Hydroxyechinenone => Adonixanthin. 3'-Hydroxyechinenone + 2 Reduced ferredoxin + H+ + Oxygen <=> Adonixanthin + 2 Oxidized ferredoxin + H2O (R07569, EC 1.14.15.24). Catalysed by beta-carotene 3-hydroxylase: PUV54_16175.
Echinenone => 3-Hydroxyechinenone. Echinenone + 2 Reduced ferredoxin + H+ + Oxygen <=> 3-Hydroxyechinenone + 2 Oxidized ferredoxin + H2O (R07562, EC 1.14.15.24). Catalysed by beta-carotene 3-hydroxylase: PUV54_16175.
3-Hydroxyechinenone => Adonixanthin. 3-Hydroxyechinenone + 2 Reduced ferredoxin + H+ + Oxygen <=> Adonixanthin + 2 Oxidized ferredoxin + H2O (R07570, EC 1.14.15.24). Catalysed by beta-carotene 3-hydroxylase: PUV54_16175.

## Modules complete in this genome
Lycopene biosynthesis, geranylgeranyl-PP => lycopene (M00097)
Zeaxanthin biosynthesis, lycopene => beta-carotene => zeaxanthin (M01045)
